Organism: Beta vulgaris subsp. vulgaris
Source: MapMan bin assignment (MapMan store resource 534)

Genes assigned to this bin (2):
- bv4_091500_eukp
- bv7_170690_czfe

MapMan bin: RNA biosynthesis > RNA polymerase II-dependent transcription > transcription co-activation > MEDIATOR complex > middle module > component MED9
Identifier: 15.3.4.4.2.3
Parent bin: RNA biosynthesis > RNA polymerase II-dependent transcription > transcription co-activation > MEDIATOR complex > middle module
